A KEGG organism pathway
Organism: Bacillus infantis (Prokaryotes > Bacteria > Bacilli > Bacillus)
Projected from a reference pathway through KEGG orthologs, so not all of it need apply to this organism.

## Reaction sequence 1
Step 1: Acetyl-CoA + Oxaloacetate <=> Citrate. Citrate + CoA <=> Acetyl-CoA + H2O + Oxaloacetate (R00351, EC 2.3.3.1). Catalysed by citrate synthase: N288_20285, N288_19605.
Step 2: Citrate <=> cis-Aconitate. Citrate <=> cis-Aconitate + H2O (R01325, EC 4.2.1.3). Catalysed by aconitate hydratase: N288_11685.
Step 3: cis-Aconitate <=> Isocitrate. Isocitrate <=> cis-Aconitate + H2O (R01900, EC 4.2.1.3). Catalysed by aconitate hydratase: N288_11685.
Step 4: Isocitrate => Glyoxylate. Isocitrate <=> Succinate + Glyoxylate (R00479, EC 4.1.3.1). Catalysed by isocitrate/methylisocitrate lyase: N288_01785.
Step 5: Acetyl-CoA + Glyoxylate <=> (S)-Malate. (S)-Malate + CoA <=> Acetyl-CoA + H2O + Glyoxylate (R00472, EC 2.3.3.9). Catalysed by malate synthase: N288_15070.
Step 6: (S)-Malate <=> Oxaloacetate. (S)-Malate + NAD+ <=> Oxaloacetate + NADH + H+ (R00342, EC 1.1.1.37). Catalysed by malate dehydrogenase: N288_19595.

## Reaction sequence 2
Step 1: Propanoyl-CoA => (S)-Methylmalonyl-CoA. ATP + Propanoyl-CoA + HCO3- <=> ADP + Orthophosphate + (S)-Methylmalonyl-CoA (R01859, EC 6.4.1.3). Catalysed by propionyl-CoA carboxylase beta subunit: N288_17655.
Step 2: (S)-Methylmalonyl-CoA => (R)-Methylmalonyl-CoA. (R)-Methylmalonyl-CoA <=> (S)-Methylmalonyl-CoA (R02765, EC 5.1.99.1). Catalysed by methylmalonyl-CoA/ethylmalonyl-CoA epimerase: N288_17660, N288_11180.
Step 3: (R)-Methylmalonyl-CoA <=> Succinyl-CoA (R00833, EC 5.4.99.2). Catalysed by methylmalonyl-CoA mutase: N288_17710, N288_17715.

## Further reactions
Acetyl-CoA => Acetoacetyl-CoA. 2 Acetyl-CoA <=> CoA + Acetoacetyl-CoA (R00238, EC 2.3.1.9). Catalysed by acetyl-CoA C-acetyltransferase: N288_07185, N288_17535, N288_23950.
(R)-3-Hydroxybutanoyl-CoA => Crotonoyl-CoA. (R)-3-Hydroxybutanoyl-CoA <=> Crotonoyl-CoA + H2O (R03027, EC 4.2.1.55). Catalysed by 3-hydroxybutyryl-CoA dehydratase: N288_19590.
(2S)-Ethylmalonyl-CoA <=> (2R)-Ethylmalonyl-CoA (R09979, EC 5.1.99.1). Catalysed by methylmalonyl-CoA/ethylmalonyl-CoA epimerase: N288_17660, N288_11180.
2-Phosphoglycolate => Glycolate. 2-Phosphoglycolate + H2O <=> Glycolate + Orthophosphate (R01334, EC 3.1.3.18). Catalysed by phosphoglycolate phosphatase: N288_12805, N288_06555.
Glycolate + Oxygen <=> Glyoxylate + Hydrogen peroxide (R00475, EC 1.1.3.15). Catalysed by glycolate dehydrogenase FAD-linked subunit: N288_08315; glycolate dehydrogenase iron-sulfur subunit: N288_08310.
Hydrogen peroxide => Oxygen. 2 Hydrogen peroxide <=> Oxygen + 2 H2O (R00009, EC 1.11.1.6). Catalysed by catalase: N288_13030, N288_14560, katE (N288_02525), N288_24630.
Glycine => L-Serine. 5,10-Methylenetetrahydrofolate + Glycine + H2O <=> Tetrahydrofolate + L-Serine (R00945, EC 2.1.2.1). Catalysed by glycine hydroxymethyltransferase: N288_23760.
Hydroxypyruvate => D-Glycerate. D-Glycerate + NAD+ <=> Hydroxypyruvate + NADH + H+ (R01388, EC 1.1.1.26). Catalysed by glyoxylate reductase: N288_20990, N288_22930.
Glycine => Ammonia. Glycine + Tetrahydrofolate + NAD+ <=> 5,10-Methylenetetrahydrofolate + Ammonia + CO2 + NADH + H+ (R01221, EC 1.4.1.27). Catalysed by glycine cleavage system P protein (glycine dehydrogenase) subunit 1: N288_17980; glycine cleavage system P protein (glycine dehydrogenase) subunit 2: N288_17975; dihydrolipoyl dehydrogenase: N288_11530, N288_17735, N288_08800; glycine cleavage system T protein (aminomethyltransferase): N288_17985; glycine cleavage system H protein: N288_21195.
Formate <=> CO2. Formate + NAD+ <=> H+ + CO2 + NADH (R00519, EC 1.17.1.9). Catalysed by formate dehydrogenase major subunit: N288_25760, N288_21365.
Glycolate => Glyoxylate. Glycolate + Acceptor <=> Glyoxylate + Reduced acceptor (R00476, EC 1.1.99.14). Catalysed by glycolate dehydrogenase FAD-linked subunit: N288_08315; glycolate dehydrogenase iron-sulfur subunit: N288_08310.
Glycolate <=> Glyoxylate. Glycolate + NAD+ <=> Glyoxylate + NADH + H+ (R00717, EC 1.1.1.26). Catalysed by glyoxylate reductase: N288_20990, N288_22930.
L-Glutamate => L-Glutamine. ATP + L-Glutamate + Ammonia <=> ADP + Orthophosphate + L-Glutamine (R00253, EC 6.3.1.2). Catalysed by glutamine synthetase: N288_10280, N288_25450.
D-Glycerate => 2-Phospho-D-glycerate. D-Glycerate + ATP <=> 2-Phospho-D-glycerate + ADP (R08572, EC 2.7.1.165). Catalysed by glycerate 2-kinase: N288_05080.
Acetate => Acetyl-CoA. ATP + Acetate + CoA <=> AMP + Diphosphate + Acetyl-CoA (R00235, EC 6.2.1.1). Catalysed by acetyl-CoA synthetase: N288_19805, N288_19885.
4-Hydroxy-2-oxoglutarate <=> Pyruvate + Glyoxylate (R00470, EC 4.1.3.42). Catalysed by 2-dehydro-3-deoxyphosphogluconate aldolase / (4S)-4-hydroxy-2-oxoglutarate aldolase: N288_10795, N288_24880, N288_22445.
N-Formylderivatives => Formate. L-Formylkynurenine + H2O <=> Formate + L-Kynurenine (R01959, EC 3.5.1.9). Catalysed by arylformamidase: N288_11210.

The pathway described above: Glyoxylate and dicarboxylate metabolism - Bacillus infantis
KEGG pathway bif00630
Class: Metabolism > Carbohydrate metabolism

## Modules complete in this genome
Glyoxylate cycle (M00012)
Glycine cleavage system (M00621)
